A KEGG organism pathway
Organism: Spiroplasma citri (Prokaryotes > Bacteria > Mycoplasmatota > Spiroplasma)
Derived from the reference map by orthology, which does not show that the pathway is active here.

Reactions
  Enzyme N6-(dihydrolipoyl)lysine => Enzyme N6-(lipoyl)lysine. Enzyme N6-(dihydrolipoyl)lysine + NAD+ <=> Enzyme N6-(lipoyl)lysine + NADH + H+ (R07618, EC 1.8.1.4). Catalysed by dihydrolipoyl dehydrogenase: lpdA (SCITRI_00412).

The pathway described above: Valine, leucine and isoleucine degradation - Spiroplasma citri
KEGG pathway sck00280
Class: Metabolism > Amino acid metabolism
